Organism: Petunia axillaris
Source: MapMan bin assignment (PLAZA 5.0)

Family (8):
Peaxi162Scf00033g01723, Peaxi162Scf00067g00626, Peaxi162Scf00225g00525, Peaxi162Scf00349g00111, Peaxi162Scf00386g00221, Peaxi162Scf00529g00815, Peaxi162Scf00936g00219, Peaxi162Scf04040g00005

Family (22):
Peaxi162Scf00074g01411, Peaxi162Scf00284g00220, Peaxi162Scf00700g00031, Peaxi162Scf00319g00010, Peaxi162Scf00002g00122, Peaxi162Scf00239g00129, Peaxi162Scf00117g01515, Peaxi162Scf00136g00006, Peaxi162Scf01149g00018, Peaxi162Scf00522g00113, Peaxi162Scf00193g00126, Peaxi162Scf00102g01715, Peaxi162Scf00390g00826, Peaxi162Scf00192g00922, Peaxi162Scf00152g00736, Peaxi162Scf00071g01144, Peaxi162Scf01205g00169, Peaxi162Scf00613g00312, Peaxi162Scf00397g00111, Peaxi162Scf00074g01412, Peaxi162Scf01376g00014, Peaxi162Scf00106g00063

MapMan bin: Solute transport > carrier-mediated transport > CPA superfamily
Identifier: 24.2.8
Parent bin: Solute transport > carrier-mediated transport
Child terms with annotated genes: Solute transport > carrier-mediated transport > CPA superfamily > CPA-1 family (8); Solute transport > carrier-mediated transport > CPA superfamily > CPA-2 family (22)
